Transport, Inner Membrane in Chloroherpeton thalassium ATCC 35110
Subsystem of EMBL GEMs Chloroherpeton thalassium ATCC 35110, a genome-scale metabolic model of Chloroherpeton thalassium ATCC 35110. It holds 77 reactions and 19 genes.
The model file names no subsystems; reactions are grouped by the subsystem or pathway that their identifiers have in BiGG, VMH, KEGG or MetaCyc, so a group may be only a fragment of its pathway.

1. H+/Isovalerate symport (periplasm)
   H+ [periplasm] + 3-Methylbutanoic acid [periplasm] → H+ [cytosol] + 3-Methylbutanoic acid [cytosol]
   Genes: WP_012500427.1

2. Na+/Isovalerate symport (periplasm)
   Sodium [periplasm] + 3-Methylbutanoic acid [periplasm] → Sodium [cytosol] + 3-Methylbutanoic acid [cytosol]
   Genes: WP_012500427.1

3. 4 hydroxyphenylacetate transport in via proton symport periplasm
   H+ [periplasm] + 4-Hydroxyphenylacetate [periplasm] → H+ [cytosol] + 4-Hydroxyphenylacetate [cytosol]

4. Acetate reversible transport via proton symport (periplasm)
   Acetate [periplasm] + H+ [periplasm] ⇌ Acetate [cytosol] + H+ [cytosol]
   Genes: WP_012500427.1

5. Na+/Acetate symport (periplasm)
   Acetate [periplasm] + Sodium [periplasm] ⇌ Acetate [cytosol] + Sodium [cytosol]
   Genes: WP_012500427.1

6. D-alanyl-D-alanine (DalaDala) transport via ABC system (periplasm)
   ATP [cytosol] + H2O [cytosol] + D-Alanyl-D-alanine [periplasm] → ADP [cytosol] + D-Alanyl-D-alanine [cytosol] + H+ [cytosol] + Phosphate [cytosol]

7. L-asparate transport via proton symport (3 H) (periplasm)
   L-Aspartate [periplasm] + 3 H+ [periplasm] → L-Aspartate [cytosol] + 3 H+ [cytosol]

8. Butanol transport via proton symport (periplasm)
   H+ [periplasm] + Butanol [periplasm] ⇌ H+ [cytosol] + Butanol [cytosol]

9. Butyrate transport via proton symport, reversible (periplasm)
   Butyrate (n-C4:0) [periplasm] + H+ [periplasm] ⇌ Butyrate (n-C4:0) [cytosol] + H+ [cytosol]
   Genes: WP_012500427.1

10. Butyrate transport via sodium symport (periplasm)
   Butyrate (n-C4:0) [periplasm] + Sodium [periplasm] → Butyrate (n-C4:0) [cytosol] + Sodium [cytosol]
   Genes: WP_012500427.1

11. Calcium transport via ABC system (periplasm), EC 3.6.3.8
   ATP [cytosol] + H2O [cytosol] + Calcium [periplasm] → ADP [cytosol] + Calcium [cytosol] + H+ [cytosol] + Phosphate [cytosol]
   Genes: WP_012501200.1

12. Choline transport via proton symport (periplasm)
   Choline [periplasm] + H+ [periplasm] → Choline [cytosol] + H+ [cytosol]
   Genes: WP_012500720.1

13. CO2 transporter via diffusion (periplasm)
   CO2 [periplasm] ⇌ CO2 [cytosol]
   Genes: none (spontaneous)

14. D-alanine transport in via proton symport (periplasm)
   D-Alanine [periplasm] + H+ [periplasm] → D-Alanine [cytosol] + H+ [cytosol]

15. Ethanol reversible transport via diffusion (periplasm)
   Ethanol [periplasm] ⇌ Ethanol [cytosol]
   Genes: none (spontaneous)

16. Iron (II) transport via ABC system (GTP) (periplasm)
   GTP [cytosol] + H2O [cytosol] + Fe2+ [periplasm] → Fe2+ [cytosol] + GDP [cytosol] + H+ [cytosol] + Phosphate [cytosol]
   Genes: WP_012500227.1

17. Iron (III) transport via ABC system (GTP) (periplasm)
   GTP [cytosol] + H2O [cytosol] + Fe3+ [periplasm] → Fe3+ [cytosol] + GDP [cytosol] + H+ [cytosol] + Phosphate [cytosol]
   Genes: WP_012500227.1

18. Formate transport via diffusion (cytoplasm to periplasm)
   Formate [cytosol] → Formate [periplasm]

19. Oxalate:Formate antiporter (periplasm)
   Formate [cytosol] + Oxalate [periplasm] ⇌ Oxalate [cytosol] + Formate [periplasm]

20. Sn-glycerol-3-phosphoethanolamine transport via ABC system (periplasm)
   ATP [cytosol] + H2O [cytosol] + Sn-Glycero-3-phosphoethanolamine [periplasm] → ADP [cytosol] + Sn-Glycero-3-phosphoethanolamine [cytosol] + H+ [cytosol] + Phosphate [cytosol]

21. Sn-glycerol-3-phosphoglycerol transport via ABC system (periplasm)
   ATP [cytosol] + H2O [cytosol] + Glycerophosphoglycerol [periplasm] → ADP [cytosol] + Glycerophosphoglycerol [cytosol] + H+ [cytosol] + Phosphate [cytosol]

22. D-galactose transport in via proton symport (periplasm)
   D-Galactose [periplasm] + H+ [periplasm] → D-Galactose [cytosol] + H+ [cytosol]

23. D-glucose transport via PEP:Pyr PTS (periplasm)
   Phosphoenolpyruvate [cytosol] + D-Glucose [periplasm] → D-Glucose 6-phosphate [cytosol] + Pyruvate [cytosol]

24. Pyruvate reversible transport via proton symport (periplasm)
   H+ [periplasm] + Pyruvate [periplasm] ⇌ H+ [cytosol] + Pyruvate [cytosol]
   Genes: WP_012500427.1

25. Sn-Glycerol 3-phosphate transport via ABC system (periplasm), EC 3.6.3.20
   ATP [cytosol] + H2O [cytosol] + Glycerol 3-phosphate [periplasm] → ADP [cytosol] + Glycerol 3-phosphate [cytosol] + H+ [cytosol] + Phosphate [cytosol]

26. Glycerol transport via channel (periplasm)
   Glycerol [cytosol] ⇌ Glycerol [periplasm]
   Genes: none (spontaneous)

27. Guanine transport in via proton symport (periplasm)
   Guanine [periplasm] + H+ [periplasm] → Guanine [cytosol] + H+ [cytosol]
   Genes: WP_012500343.1

28. H2O transport via diffusion (periplasm)
   H2O [periplasm] ⇌ H2O [cytosol]
   Genes: none (spontaneous)

29. Hydrogen transport diffusion (periplasm)
   H2 [periplasm] ⇌ H2 [cytosol]
   Genes: none (spontaneous)

30. Hexanoate transport via proton symport, reversible (periplasm)
   H+ [periplasm] + Hexanoate (n-C6:0) [periplasm] ⇌ H+ [cytosol] + Hexanoate (n-C6:0) [cytosol]

31. Hypoxanthine transport in via proton symport (periplasm)
   H+ [periplasm] + Hypoxanthine [periplasm] → H+ [cytosol] + Hypoxanthine [cytosol]
   Genes: WP_012500343.1

32. Na+/myo-inositol symporter (periplasm)
   Myo-Inositol [periplasm] + Sodium [periplasm] → Myo-Inositol [cytosol] + Sodium [cytosol]
   Genes: WP_012500466.1

33. KDO(2)-lipid IV A transport via ABC system (periplasm)
   ATP [cytosol] + H2O [cytosol] + KDO(2)-lipid IV(A) [cytosol] → ADP [cytosol] + H+ [cytosol] + Phosphate [cytosol] + KDO(2)-lipid IV(A) [periplasm]
   Genes: WP_012501012.1

34. Methanol reversible transport via diffusion (periplasm)
   Methanol [periplasm] ⇌ Methanol [cytosol]
   Genes: none (spontaneous)

35. Nitrogen exchange, diffusion (periplasm)
   Nitrogen [periplasm] ⇌ Nitrogen [cytosol]

36. Ammonium transport out via K+ antiport (periplasm)
   Potassium [cytosol] + Ammonium [periplasm] → Ammonium [cytosol] + Potassium [periplasm]
   Genes: WP_012499246.1

37. Nitrate transport in via proton symport (periplasm)
   H+ [periplasm] + Nitrate [periplasm] → H+ [cytosol] + Nitrate [cytosol]

38. Phosphatidate transport via ABC system (n-C12:0, periplasm)
   ATP [cytosol] + H2O [cytosol] + 1,2-didodecanoyl-sn-glycerol 3-phosphate [cytosol] → ADP [cytosol] + H+ [cytosol] + Phosphate [cytosol] + 1,2-didodecanoyl-sn-glycerol 3-phosphate [periplasm]
   Genes: WP_012501012.1

39. Phosphatidate transport via ABC system (n-C14:0, periplasm)
   ATP [cytosol] + H2O [cytosol] + 1,2-ditetradecanoyl-sn-glycerol 3-phosphate [cytosol] → ADP [cytosol] + H+ [cytosol] + Phosphate [cytosol] + 1,2-ditetradecanoyl-sn-glycerol 3-phosphate [periplasm]
   Genes: WP_012501012.1

40. Phosphatidate transport via ABC system (n-C14:1, periplasm)
   ATP [cytosol] + H2O [cytosol] + 1,2-ditetradec-7-enoyl-sn-glycerol 3-phosphate [cytosol] → ADP [cytosol] + H+ [cytosol] + Phosphate [cytosol] + 1,2-ditetradec-7-enoyl-sn-glycerol 3-phosphate [periplasm]
   Genes: WP_012501012.1

41. Phosphatidate transport via ABC system (n-C16:0, periplasm)
   ATP [cytosol] + H2O [cytosol] + 1,2-dihexadecanoyl-sn-glycerol 3-phosphate [cytosol] → ADP [cytosol] + H+ [cytosol] + Phosphate [cytosol] + 1,2-dihexadecanoyl-sn-glycerol 3-phosphate [periplasm]
   Genes: WP_012501012.1

42. Phosphatidate transport via ABC system (n-C16:1, periplasm)
   ATP [cytosol] + H2O [cytosol] + 1,2-dihexadec-9-enoyl-sn-glycerol 3-phosphate [cytosol] → ADP [cytosol] + H+ [cytosol] + Phosphate [cytosol] + 1,2-dihexadec-9-enoyl-sn-glycerol 3-phosphate [periplasm]
   Genes: WP_012501012.1

43. Phosphatidate transport via ABC system (n-C18:0, periplasm)
   ATP [cytosol] + H2O [cytosol] + 1,2-dioctadecanoyl-sn-glycerol 3-phosphate [cytosol] → ADP [cytosol] + H+ [cytosol] + Phosphate [cytosol] + 1,2-dioctadecanoyl-sn-glycerol 3-phosphate [periplasm]
   Genes: WP_012501012.1

44. Phosphatidate transport via ABC system (n-C18:1, periplasm)
   ATP [cytosol] + H2O [cytosol] + 1,2-dioctadec-11-enoyl-sn-glycerol 3-phosphate [cytosol] → ADP [cytosol] + H+ [cytosol] + Phosphate [cytosol] + 1,2-dioctadec-11-enoyl-sn-glycerol 3-phosphate [periplasm]
   Genes: WP_012501012.1

45. Phosphatidylethanolamine transport via ABC system (n-C12:0, periplasm)
   ATP [cytosol] + H2O [cytosol] + Phosphatidylethanolamine (didodecanoyl, n-C12:0) [cytosol] → ADP [cytosol] + H+ [cytosol] + Phosphate [cytosol] + Phosphatidylethanolamine (didodecanoyl, n-C12:0) [periplasm]
   Genes: WP_012500012.1 or WP_012501012.1

46. Phosphatidylethanolamine transport via ABC system (n-C14:0, periplasm)
   ATP [cytosol] + H2O [cytosol] + Phosphatidylethanolamine (ditetradecanoyl, n-C14:0) [cytosol] → ADP [cytosol] + H+ [cytosol] + Phosphate [cytosol] + Phosphatidylethanolamine (ditetradecanoyl, n-C14:0) [periplasm]
   Genes: WP_012501012.1

47. Phosphatidylethanolamine transport via ABC system (n-C14:1, periplasm)
   ATP [cytosol] + H2O [cytosol] + Phosphatidylethanolamine (ditetradec-7-enoyl, n-C14:1) [cytosol] → ADP [cytosol] + H+ [cytosol] + Phosphate [cytosol] + Phosphatidylethanolamine (ditetradec-7-enoyl, n-C14:1) [periplasm]
   Genes: WP_012501012.1

48. Phosphatidylethanolamine transport via ABC system (n-C16:0, periplasm)
   ATP [cytosol] + H2O [cytosol] + Phosphatidylethanolamine (dihexadecanoyl, n-C16:0) [cytosol] → ADP [cytosol] + H+ [cytosol] + Phosphate [cytosol] + Phosphatidylethanolamine (dihexadecanoyl, n-C16:0) [periplasm]
   Genes: WP_012500012.1 or WP_012501012.1

49. Phosphatidylethanolamine transport via ABC system (n-C16:1, periplasm)
   ATP [cytosol] + H2O [cytosol] + Phosphatidylethanolamine (dihexadec-9enoyl, n-C16:1) [cytosol] → ADP [cytosol] + H+ [cytosol] + Phosphate [cytosol] + Phosphatidylethanolamine (dihexadec-9enoyl, n-C16:1) [periplasm]
   Genes: WP_012500012.1 or WP_012501012.1

50. Phosphatidylethanolamine transport via ABC system (n-C18:0, periplasm)
   ATP [cytosol] + H2O [cytosol] + Phosphatidylethanolamine (dioctadecanoyl, n-C18:0) [cytosol] → ADP [cytosol] + H+ [cytosol] + Phosphate [cytosol] + Phosphatidylethanolamine (dioctadecanoyl, n-C18:0) [periplasm]
   Genes: WP_012500012.1 or WP_012501012.1

51. Phosphatidylethanolamine transport via ABC system (n-C18:1, periplasm)
   ATP [cytosol] + H2O [cytosol] + Phosphatidylethanolamine (dioctadec-11-enoyl, n-C18:1) [cytosol] → ADP [cytosol] + H+ [cytosol] + Phosphate [cytosol] + Phosphatidylethanolamine (dioctadec-11-enoyl, n-C18:1) [periplasm]
   Genes: WP_012500012.1 or WP_012501012.1

52. Phosphatidylglycerol transport via ABC system (n-C12:0, periplasm)
   ATP [cytosol] + H2O [cytosol] + Phosphatidylglycerol (didodecanoyl, n-C12:0) [cytosol] → ADP [cytosol] + H+ [cytosol] + Phosphate [cytosol] + Phosphatidylglycerol (didodecanoyl, n-C12:0) [periplasm]
   Genes: WP_012501012.1

53. Phosphatidylglycerol transport via ABC system (n-C14:0, periplasm)
   ATP [cytosol] + H2O [cytosol] + Phosphatidylglycerol (ditetradecanoyl, n-C14:0) [cytosol] → ADP [cytosol] + H+ [cytosol] + Phosphate [cytosol] + Phosphatidylglycerol (ditetradecanoyl, n-C14:0) [periplasm]
   Genes: WP_012501012.1

54. Phosphatidylglycerol transport via ABC system (n-C14:1, periplasm)
   ATP [cytosol] + H2O [cytosol] + Phosphatidylglycerol (ditetradec-7-enoyl, n-C14:1) [cytosol] → ADP [cytosol] + H+ [cytosol] + Phosphate [cytosol] + Phosphatidylglycerol (ditetradec-7-enoyl, n-C14:1) [periplasm]
   Genes: WP_012501012.1

55. Phosphatidylglycerol transport via ABC system (n-C16:0, periplasm)
   ATP [cytosol] + H2O [cytosol] + Phosphatidylglycerol (dihexadecanoyl, n-C16:0) [cytosol] → ADP [cytosol] + H+ [cytosol] + Phosphate [cytosol] + Phosphatidylglycerol (dihexadecanoyl, n-C16:0) [periplasm]
   Genes: WP_012501012.1

56. Phosphatidylglycerol transport via ABC system (n-C16:1, periplasm)
   ATP [cytosol] + H2O [cytosol] + Phosphatidylglycerol (dihexadec-9-enoyl, n-C16:1) [cytosol] → ADP [cytosol] + H+ [cytosol] + Phosphate [cytosol] + Phosphatidylglycerol (dihexadec-9-enoyl, n-C16:1) [periplasm]
   Genes: WP_012501012.1

57. Phosphatidylglycerol transport via ABC system (n-C18:0, periplasm)
   ATP [cytosol] + H2O [cytosol] + Phosphatidylglycerol (dioctadecanoyl, n-C18:0) [cytosol] → ADP [cytosol] + H+ [cytosol] + Phosphate [cytosol] + Phosphatidylglycerol (dioctadecanoyl, n-C18:0) [periplasm]
   Genes: WP_012501012.1

58. Phosphatidylglycerol transport via ABC system (n-C18:1, periplasm)
   ATP [cytosol] + H2O [cytosol] + Phosphatidylglycerol (dioctadec-11-enoyl, n-C18:1) [cytosol] → ADP [cytosol] + H+ [cytosol] + Phosphate [cytosol] + Phosphatidylglycerol (dioctadec-11-enoyl, n-C18:1) [periplasm]
   Genes: WP_012501012.1

59. Phosphatidylglycerophosphate transport via ABC system (n-C12:0, periplasm)
   ATP [cytosol] + H2O [cytosol] + Phosphatidylglycerophosphate (didodecanoyl, n-C12:0) [cytosol] → ADP [cytosol] + H+ [cytosol] + Phosphate [cytosol] + Phosphatidylglycerophosphate (didodecanoyl, n-C12:0) [periplasm]
   Genes: WP_012500012.1 or WP_012501012.1

60. Phosphatidylglycerophosphate transport via ABC system (n-C14:0, periplasm)
   ATP [cytosol] + H2O [cytosol] + Phosphatidylglycerophosphate (ditetradecanoyl, n-C14:0) [cytosol] → ADP [cytosol] + H+ [cytosol] + Phosphate [cytosol] + Phosphatidylglycerophosphate (ditetradecanoyl, n-C14:0) [periplasm]
   Genes: WP_012501012.1

61. Phosphatidylglycerophosphate transport via ABC system (n-C14:1, periplasm)
   ATP [cytosol] + H2O [cytosol] + Phosphatidylglycerophosphate (ditetradec-7-enoyl, n-C14:1) [cytosol] → ADP [cytosol] + H+ [cytosol] + Phosphate [cytosol] + Phosphatidylglycerophosphate (ditetradec-7-enoyl, n-C14:1) [periplasm]
   Genes: WP_012501012.1

62. Phosphatidylglycerophosphate transport via ABC system (n-C16:0, periplasm)
   ATP [cytosol] + H2O [cytosol] + Phosphatidylglycerophosphate (dihexadecanoyl, n-C16:0) [cytosol] → ADP [cytosol] + H+ [cytosol] + Phosphate [cytosol] + Phosphatidylglycerophosphate (dihexadecanoyl, n-C16:0) [periplasm]
   Genes: WP_012500012.1 or WP_012501012.1

63. Phosphatidylglycerophosphate transport via ABC system (n-C16:1, periplasm)
   ATP [cytosol] + H2O [cytosol] + Phosphatidylglycerophosphate (dihexadec-9-enoyl, n-C16:1) [cytosol] → ADP [cytosol] + H+ [cytosol] + Phosphate [cytosol] + Phosphatidylglycerophosphate (dihexadec-9-enoyl, n-C16:1) [periplasm]
   Genes: WP_012500012.1 or WP_012501012.1

64. Phosphatidylglycerophosphate transport via ABC system (n-C18:0, periplasm)
   ATP [cytosol] + H2O [cytosol] + Phosphatidylglycerophosphate (dioctadecanoyl, n-C18:0) [cytosol] → ADP [cytosol] + H+ [cytosol] + Phosphate [cytosol] + Phosphatidylglycerophosphate (dioctadecanoyl, n-C18:0) [periplasm]
   Genes: WP_012500012.1 or WP_012501012.1

65. Phosphatidylglycerophosphate transport via ABC system (n-C18:1, periplasm)
   ATP [cytosol] + H2O [cytosol] + Phosphatidylglycerophosphate (dioctadec-11-enoyl, n-C18:1) [cytosol] → ADP [cytosol] + H+ [cytosol] + Phosphate [cytosol] + Phosphatidylglycerophosphate (dioctadec-11-enoyl, n-C18:1) [periplasm]
   Genes: WP_012500012.1 or WP_012501012.1

66. Protoheme transport via ABC system (periplasm), EC 3.6.3.41
   ATP [cytosol] + H2O [cytosol] + Protoheme [cytosol] → ADP [cytosol] + H+ [cytosol] + Phosphate [cytosol] + Protoheme [periplasm]
   Genes: WP_012498807.1 and WP_012498915.1 and WP_012499691.1

67. Inorganic diphosphatase (one proton translocation) (periplasm), EC 3.6.1.1
   H2O [cytosol] + Diphosphate [cytosol] → 2 Phosphate [cytosol] + H+ [periplasm]
   Genes: WP_012499242.1

68. H+/Propionate symporter (periplasm)
   H+ [periplasm] + Propionate (n-C3:0) [periplasm] → H+ [cytosol] + Propionate (n-C3:0) [cytosol]
   Genes: WP_012500427.1

69. Na+/Propionate symporter (periplasm)
   Sodium [periplasm] + Propionate (n-C3:0) [periplasm] → Sodium [cytosol] + Propionate (n-C3:0) [cytosol]
   Genes: WP_012500427.1 or WP_012500473.1

70. Na+/Proline-L symporter (periplasm)
   Sodium [periplasm] + L-Proline [periplasm] → Sodium [cytosol] + L-Proline [cytosol]
   Genes: WP_012500473.1

71. Putrescine transport via ABC system (periplasm), EC 3.6.3.31
   ATP [cytosol] + H2O [cytosol] + Putrescine [periplasm] → ADP [cytosol] + H+ [cytosol] + Phosphate [cytosol] + Putrescine [cytosol]
   Genes: WP_012500550.1

72. Pyruvate transport via sodium symport
   Sodium [periplasm] + Pyruvate [periplasm] → Sodium [cytosol] + Pyruvate [cytosol]
   Genes: WP_012500427.1

73. D-ribose transport via ABC system (periplasm), EC 3.6.3.17
   ATP [cytosol] + H2O [cytosol] + D-Ribose [periplasm] → ADP [cytosol] + H+ [cytosol] + Phosphate [cytosol] + D-Ribose [cytosol]
   Genes: WP_012499934.1

74. Glutathione export via ABC system (cytoplasm to periplasm)
   ATP [cytosol] + Reduced glutathione [cytosol] + H2O [cytosol] → ADP [cytosol] + H+ [cytosol] + Phosphate [cytosol] + Reduced glutathione [periplasm]
   Genes: WP_012498572.1

75. Reduced glutathione via ABC system (periplasm)
   ATP [cytosol] + H2O [cytosol] + Reduced glutathione [periplasm] → ADP [cytosol] + Reduced glutathione [cytosol] + H+ [cytosol] + Phosphate [cytosol]

76. Indole transport via proton symport, irreversible (periplasm)
   H+ [cytosol] + Indole [cytosol] → H+ [periplasm] + Indole [periplasm]
   Genes: WP_012500222.1 or WP_049756558.1

77. Indole transport via proton symport, reversible (periplasm)
   H+ [periplasm] + Indole [periplasm] ⇌ H+ [cytosol] + Indole [cytosol]